AGORA2 Collinsella stercoris DSM 13279: Transport, extracellular
Organism: Collinsella stercoris DSM 13279
92 reactions and 96 genes.

reaction | equation | compartment | EC | gene rule | PMID
Acetaldehyde Reversible Transport | Acetaldehyde [extracellular space] <-> Acetaldehyde [cytosol] | several | - | - | -
acetate transporter | Acetate [extracellular space] <-> Acetate [cytosol] | several | - | - | -
Adenosine Transport Cnt3 | Adenosine [extracellular space] + H+ [extracellular space] <-> Adenosine [cytosol] + H+ [cytosol] | several | - | - | -
Adenosylcobalamin transport via ABC system | Adenosylcobalamin [extracellular space] + ATP [cytosol] + H2O [cytosol] -> Adenosylcobalamin [cytosol] + ADP [cytosol] + H+ [cytosol] + phosphate [cytosol] | several | - | 445975.6.1621_59.peg or 445975.6.1622_57.peg | -
L-alanyl-L-aspartate transport via ABC system | L-alanyl-L-aspartate [extracellular space] + ATP [cytosol] + H2O [cytosol] -> ADP [cytosol] + L-alanyl-L-aspartate [cytosol] + H+ [cytosol] + phosphate [cytosol] | several | - | 445975.6.peg.1157 or (445975.6.peg.1676 and 445975.6.peg.1677) or (445975.6.peg.1786 and 445975.6.peg.1787 and 445975.6.peg.1790) | -
L-alanyl-L-glutamine transport via ABC system | L-alanyl-L-glutamine [extracellular space] + ATP [cytosol] + H2O [cytosol] -> ADP [cytosol] + L-alanyl-L-glutamine [cytosol] + H+ [cytosol] + phosphate [cytosol] | several | - | 445975.6.peg.1157 or (445975.6.peg.1676 and 445975.6.peg.1677) or (445975.6.peg.1786 and 445975.6.peg.1787 and 445975.6.peg.1790) | -
L-alanyl-L-glutamate transport via ABC system | L-alanyl-L-glutamate [extracellular space] + ATP [cytosol] + H2O [cytosol] -> ADP [cytosol] + L-alanyl-L-glutamate [cytosol] + H+ [cytosol] + phosphate [cytosol] | several | - | 445975.6.peg.1157 or (445975.6.peg.1676 and 445975.6.peg.1677) or (445975.6.peg.1786 and 445975.6.peg.1787 and 445975.6.peg.1790) | -
L-alanylglycine transport via ABC system | L-alanylglycine [extracellular space] + ATP [cytosol] + H2O [cytosol] -> ADP [cytosol] + L-alanylglycine [cytosol] + H+ [cytosol] + phosphate [cytosol] | several | - | 445975.6.peg.1157 or (445975.6.peg.1676 and 445975.6.peg.1677) or (445975.6.peg.1786 and 445975.6.peg.1787 and 445975.6.peg.1790) | -
L-alanyl-L-histidine transport via ABC system | L-alanyl-L-histidine [extracellular space] + ATP [cytosol] + H2O [cytosol] -> ADP [cytosol] + L-alanyl-L-histidine [cytosol] + H+ [cytosol] + phosphate [cytosol] | several | - | 445975.6.peg.1157 or (445975.6.peg.1676 and 445975.6.peg.1677) or (445975.6.peg.1786 and 445975.6.peg.1787 and 445975.6.peg.1790) | -
L-alanyl-L-leucine transport via ABC system | L-alanyl-L-leucine [extracellular space] + ATP [cytosol] + H2O [cytosol] -> ADP [cytosol] + L-alanyl-L-leucine [cytosol] + H+ [cytosol] + phosphate [cytosol] | several | - | 445975.6.peg.1157 or (445975.6.peg.1676 and 445975.6.peg.1677) or (445975.6.peg.1786 and 445975.6.peg.1787 and 445975.6.peg.1790) | -
L-alanyl-L-threonine transport via ABC system | L-alanyl-L-threonine [extracellular space] + ATP [cytosol] + H2O [cytosol] -> ADP [cytosol] + L-alanyl-L-threonine [cytosol] + H+ [cytosol] + phosphate [cytosol] | several | - | 445975.6.peg.1157 or (445975.6.peg.1676 and 445975.6.peg.1677) or (445975.6.peg.1786 and 445975.6.peg.1787 and 445975.6.peg.1790) | -
L-Alanine Reversible Transport via Proton Symport | L-alanine [extracellular space] + H+ [extracellular space] <-> L-alanine [cytosol] + H+ [cytosol] | several | - | - | -
arbutin transport via PEP:Pyr PTS | Arbutin [extracellular space] + Phosphoenolpyruvate [cytosol] -> Arbutin 6-phosphate [cytosol] + Pyruvate [cytosol] | several | - | 445975.6.peg.1304 or 445975.6.peg.1304 or 445975.6.peg.1304 or 445975.6.peg.1309 or 445975.6.peg.1309 or 445975.6.peg.1309 or 445975.6.peg.1508 or 445975.6.peg.1508 or 445975.6.peg.1508 or (445975.6.peg.292 and 445975.6.peg.859) or 445975.6.peg.62 or 445975.6.peg.62 or 445975.6.peg.62 or (445975.6.peg.717 and 445975.6.peg.720) or 445975.6.peg.931 or 445975.6.peg.931 or 445975.6.peg.931 | -
calcium transport via ABC system | ATP [cytosol] + calcium(2+) [extracellular space] + H2O [cytosol] -> ADP [cytosol] + calcium(2+) [cytosol] + H+ [cytosol] + phosphate [cytosol] | several | 3.6.3, 3.6.3.8 | - | -
cadmium transport out via ABC system | ATP [cytosol] + Cadmium [cytosol] + H2O [cytosol] -> ADP [cytosol] + Cadmium [extracellular space] + H+ [cytosol] + phosphate [cytosol] | several | 3.6.3.3, 3.6.3.46 | 445975.6.peg.1714 or 445975.6.peg.547 | -
cellobiose transport via PEPPyr PTS | cellobiose [extracellular space] + Phosphoenolpyruvate [cytosol] -> 6-Phospho-beta-D-glucosyl-(1,4)-D-glucose [cytosol] + Pyruvate [cytosol] | several | - | (445975.6.peg.1312 and 445975.6.peg.1315) or (445975.6.peg.1422 and 445975.6.peg.1424) or 445975.6.peg.143 or (445975.6.peg.498 and 445975.6.peg.499 and 445975.6.peg.503) or 445975.6.peg.527 or 445975.6.peg.532 or 445975.6.peg.662 or (445975.6.peg.92 and 445975.6.peg.93 and 445975.6.peg.95) | -
L-cysteinylglycine transport via ABC system | ATP [cytosol] + L-cysteinylglycine [extracellular space] + H2O [cytosol] -> ADP [cytosol] + L-cysteinylglycine [cytosol] + H+ [cytosol] + phosphate [cytosol] | several | - | 445975.6.peg.1157 or (445975.6.peg.1676 and 445975.6.peg.1677) or (445975.6.peg.1786 and 445975.6.peg.1787 and 445975.6.peg.1790) | -
CO2 Transporter via Diffusion | CO2 [extracellular space] <-> CO2 [cytosol] | several | - | - | -
Cobalt transport via ABC system | ATP [cytosol] + Co2+ [extracellular space] + H2O [cytosol] -> ADP [cytosol] + Co2+ [cytosol] + H+ [cytosol] + phosphate [cytosol] | several | - | - | -
M-diaminopimelic acid ABC transport | meso-2,6-Diaminoheptanedioate [extracellular space] + ATP [cytosol] + H2O [cytosol] -> meso-2,6-Diaminoheptanedioate [cytosol] + ADP [cytosol] + H+ [cytosol] + phosphate [cytosol] | several | - | - | -
Gemcitabine (2,2-difluorodeoxycytidine) Purine nucleoside ABC transporter | ATP [cytosol] + Gemcitabine [extracellular space] + H2O [cytosol] -> ADP [cytosol] + Gemcitabine [cytosol] + H+ [cytosol] + phosphate [cytosol] | several | - | - | -
2,2-Difluorodeoxyuridine export | 2,2-Difluorodeoxyuridine [cytosol] -> 2,2-Difluorodeoxyuridine [extracellular space] | several | - | - | -
D-Lactate Transport via Proton Symport | H+ [extracellular space] + D-lactate [extracellular space] <-> H+ [cytosol] + D-lactate [cytosol] | several | - | - | -
ethanol reversible transport via proton symport | Ethanol [extracellular space] + H+ [extracellular space] <-> Ethanol [cytosol] + H+ [cytosol] | several | - | - | -
iron (II) transport via ABC system | ATP [cytosol] + Fe2+ [extracellular space] + H2O [cytosol] -> ADP [cytosol] + Fe2+ [cytosol] + H+ [cytosol] + phosphate [cytosol] | several | - | 445975.6.peg.748 or 445975.6.peg.836 | -
iron (III) transport via ABC system | ATP [cytosol] + Fe3+ [extracellular space] + H2O [cytosol] -> ADP [cytosol] + Fe3+ [cytosol] + H+ [cytosol] + phosphate [cytosol] | several | 3.6.3.30 | - | -
Folate Transport by ABCa11 | ATP [cytosol] + Folate [cytosol] + H2O [cytosol] -> ADP [cytosol] + Folate [extracellular space] + H+ [cytosol] + phosphate [cytosol] | several | - | 445975.6.1187_26.peg or 445975.6.627_26.peg | -
formate transport via diffusion | Formate [extracellular space] <-> Formate [cytosol] | several | - | - | -
D-fructose transport via PEP:Pyr PTS | D-Fructose [extracellular space] + Phosphoenolpyruvate [cytosol] -> D-Fructose 1-phosphate [cytosol] + Pyruvate [cytosol] | several | - | 445975.6.peg.1162 and 445975.6.peg.1163 and 445975.6.peg.148 | -
D-galactose transport via ABC system | ATP [cytosol] + D-Galactose [extracellular space] + H2O [cytosol] -> ADP [cytosol] + D-Galactose [cytosol] + H+ [cytosol] + phosphate [cytosol] | several | 3.6.3.17 | 445975.6.peg.832 and 445975.6.peg.833 | -
D-glucose transport via ABC system | ATP [cytosol] + D-glucose [extracellular space] + H2O [cytosol] -> ADP [cytosol] + D-glucose [cytosol] + H+ [cytosol] + phosphate [cytosol] | several | 3.6.3.17 | - | -
D-glucose transport via PEP:Pyr PTS | D-glucose [extracellular space] + Phosphoenolpyruvate [cytosol] -> D-Glucose 6-phosphate [cytosol] + Pyruvate [cytosol] | several | - | 445975.6.peg.195 or 445975.6.peg.922 | -
L-glutamine transport via ABC system | ATP [cytosol] + L-glutamine [extracellular space] + H2O [cytosol] -> ADP [cytosol] + L-glutamine [cytosol] + H+ [cytosol] + phosphate [cytosol] | several | 3.6.3.21 | 445975.6.peg.108 | -
Glycyl-L-asparagine transport via ABC system | ATP [cytosol] + Glycyl-L-asparagine [extracellular space] + H2O [cytosol] -> ADP [cytosol] + Glycyl-L-asparagine [cytosol] + H+ [cytosol] + phosphate [cytosol] | several | - | 445975.6.peg.1157 or (445975.6.peg.1676 and 445975.6.peg.1677) or (445975.6.peg.1786 and 445975.6.peg.1787 and 445975.6.peg.1790) | -
Glycyl-L-aspartate transport via ABC system | ATP [cytosol] + Glycyl-L-aspartate [extracellular space] + H2O [cytosol] -> ADP [cytosol] + Glycyl-L-aspartate [cytosol] + H+ [cytosol] + phosphate [cytosol] | several | - | 445975.6.peg.1157 or (445975.6.peg.1676 and 445975.6.peg.1677) or (445975.6.peg.1786 and 445975.6.peg.1787 and 445975.6.peg.1790) | -
Glycine betaine transport via ABC system | ATP [cytosol] + glycine betaine [extracellular space] + H2O [cytosol] -> ADP [cytosol] + glycine betaine [cytosol] + H+ [cytosol] + phosphate [cytosol] | several | - | 445975.6.peg.1442 and 445975.6.peg.1443 | -
Gly-Cys ABC transporter | ATP [cytosol] + Gly-Cys [extracellular space] + H2O [cytosol] -> ADP [cytosol] + Gly-Cys [cytosol] + H+ [cytosol] + phosphate [cytosol] | several | - | 445975.6.peg.1157 or (445975.6.peg.1676 and 445975.6.peg.1677) or (445975.6.peg.1786 and 445975.6.peg.1787 and 445975.6.peg.1790) | -
Glycyl-L-glutamine transport via ABC system | ATP [cytosol] + Glycyl-L-glutamine [extracellular space] + H2O [cytosol] -> ADP [cytosol] + Glycyl-L-glutamine [cytosol] + H+ [cytosol] + phosphate [cytosol] | several | - | 445975.6.peg.1157 or (445975.6.peg.1676 and 445975.6.peg.1677) or (445975.6.peg.1786 and 445975.6.peg.1787 and 445975.6.peg.1790) | -
Glycyl-L-glutamate transport via ABC system | ATP [cytosol] + Glycyl-L-glutamate [extracellular space] + H2O [cytosol] -> ADP [cytosol] + Glycyl-L-glutamate [cytosol] + H+ [cytosol] + phosphate [cytosol] | several | - | 445975.6.peg.1157 or (445975.6.peg.1676 and 445975.6.peg.1677) or (445975.6.peg.1786 and 445975.6.peg.1787 and 445975.6.peg.1790) | -
Transport of Glycylleucine by the Apical Pept1 Amino Acid Transporters | Glycylleucine [extracellular space] + H+ [extracellular space] -> Glycylleucine [cytosol] + H+ [cytosol] | several | - | 445975.6.peg.1157 or (445975.6.peg.1676 and 445975.6.peg.1677) or (445975.6.peg.1786 and 445975.6.peg.1787 and 445975.6.peg.1790) | -
Glycyl-L-methionine transport via ABC system | ATP [cytosol] + Glycyl-L-methionine [extracellular space] + H2O [cytosol] -> ADP [cytosol] + Glycyl-L-methionine [cytosol] + H+ [cytosol] + phosphate [cytosol] | several | - | 445975.6.peg.1157 or (445975.6.peg.1676 and 445975.6.peg.1677) or (445975.6.peg.1786 and 445975.6.peg.1787 and 445975.6.peg.1790) | -
Glycyl-L-phenylalanine transport via ABC system | ATP [cytosol] + Glycylphenylalanine [extracellular space] + H2O [cytosol] -> ADP [cytosol] + Glycylphenylalanine [cytosol] + H+ [cytosol] + phosphate [cytosol] | several | - | 445975.6.peg.1157 or (445975.6.peg.1676 and 445975.6.peg.1677) or (445975.6.peg.1786 and 445975.6.peg.1787 and 445975.6.peg.1790) | -
Glycyl-L-proline transport via ABC system | ATP [cytosol] + Glycylproline [extracellular space] + H2O [cytosol] -> ADP [cytosol] + Glycylproline [cytosol] + H+ [cytosol] + phosphate [cytosol] | several | - | 445975.6.peg.1157 or (445975.6.peg.1676 and 445975.6.peg.1677) or (445975.6.peg.1786 and 445975.6.peg.1787 and 445975.6.peg.1790) | -
Glycyl-L-tyrosine transport via ABC system | ATP [cytosol] + Glycyl-L-tyrosine [extracellular space] + H2O [cytosol] -> ADP [cytosol] + Glycyl-L-tyrosine [cytosol] + H+ [cytosol] + phosphate [cytosol] | several | - | 445975.6.peg.1157 or (445975.6.peg.1676 and 445975.6.peg.1677) or (445975.6.peg.1786 and 445975.6.peg.1787 and 445975.6.peg.1790) | -
Glycine Reversible Transport via Proton Symport | Glycine [extracellular space] + H+ [extracellular space] <-> Glycine [cytosol] + H+ [cytosol] | several | - | - | -
H2O Transport via Diffusion | H2O [extracellular space] <-> H2O [cytosol] | several | - | - | -
hydrogen transport | Hydrogen [cytosol] <-> Hydrogen [extracellular space] | several | - | - | -
Mercury (Hg+2) ABC transporter | ATP [cytosol] + H2O [cytosol] + Hg2+ [cytosol] -> ADP [cytosol] + H+ [cytosol] + Hg2+ [extracellular space] + phosphate [cytosol] | several | - | 445975.6.peg.1714 or 445975.6.peg.547 | -
H+/K+ Gastric/Non-Gastric P-ATPase And ABC ATPase | ATP [cytosol] + H2O [cytosol] + potassium [extracellular space] -> ADP [cytosol] + H+ [extracellular space] + potassium [cytosol] + phosphate [cytosol] | several | 3.6.3.10, 3.6.3.12 | 445975.6.peg.1459 and 445975.6.peg.1460 and 445975.6.peg.1461 and 445975.6.peg.1462 | -
potassium transport via uniport reversible (facilitated diffusion) | potassium [extracellular space] <-> potassium [cytosol] | several | - | - | -
Hypoxanthine Transport | Hypoxanthine [extracellular space] <-> Hypoxanthine [cytosol] | several | - | 445975.6.peg.1029 | -
L-isoleucine transport via ABC system | ATP [cytosol] + H2O [cytosol] + L-isoleucine [extracellular space] -> ADP [cytosol] + H+ [cytosol] + L-isoleucine [cytosol] + phosphate [cytosol] | several | - | 445975.6.842_22.peg or 445975.6.843_23.peg or 445975.6.844_26.peg or 445975.6.845_25.peg or 445975.6.846_24.peg | -
lactose transport via ABC system (import) | ATP [cytosol] + H2O [cytosol] + Lactose [extracellular space] -> ADP [cytosol] + H+ [cytosol] + Lactose [cytosol] + phosphate [cytosol] | several | - | - | -
L-leucine transport via ABC system | ATP [cytosol] + H2O [cytosol] + L-leucine [extracellular space] -> ADP [cytosol] + H+ [cytosol] + L-leucine [cytosol] + phosphate [cytosol] | several | - | 445975.6.842_22.peg or 445975.6.843_23.peg or 445975.6.844_26.peg or 445975.6.845_25.peg or 445975.6.846_24.peg | -
L-lysine transport via ABC system | ATP [cytosol] + H2O [cytosol] + L-lysine [extracellular space] -> ADP [cytosol] + H+ [cytosol] + L-lysine [cytosol] + phosphate [cytosol] | several | 3.6.3.21 | - | -
L-Lactate Reversible Transport via Proton Symport | H+ [extracellular space] + L-lactate [extracellular space] <-> H+ [cytosol] + L-lactate [cytosol] | several | - | 445975.6.peg.541 | -
maltose transport via ABC system | ATP [cytosol] + H2O [cytosol] + Maltose [extracellular space] -> ADP [cytosol] + H+ [cytosol] + Maltose [cytosol] + phosphate [cytosol] | several | 3.6.3.19 | - | -
maltose transport via PEP:Pyr PTS | Maltose [extracellular space] + Phosphoenolpyruvate [cytosol] -> Maltose 6-phosphate [cytosol] + Pyruvate [cytosol] | several | - | 445975.6.peg.1162 and 445975.6.peg.1163 and 445975.6.peg.195 and 445975.6.peg.922 | -
mannose transport via ABC transporter | ATP [cytosol] + H2O [cytosol] + D-Mannose [extracellular space] -> ADP [cytosol] + H+ [cytosol] + D-Mannose [cytosol] + phosphate [cytosol] | several | - | - | -
D-mannose transport via PEP:Pyr PTS | D-Mannose [extracellular space] + Phosphoenolpyruvate [cytosol] -> D-Mannose 6-phosphate [cytosol] + Pyruvate [cytosol] | several | - | (445975.6.peg.1162 and 445975.6.peg.1163 and 445975.6.peg.1467 and 445975.6.peg.1468) or (445975.6.peg.1162 and 445975.6.peg.1163 and 445975.6.peg.147 and 445975.6.peg.148 and 445975.6.peg.1537 and 445975.6.peg.1538 and 445975.6.peg.1539) or (445975.6.peg.1162 and 445975.6.peg.1163 and 445975.6.peg.1778 and 445975.6.peg.1779) or (445975.6.peg.1162 and 445975.6.peg.1163 and 445975.6.peg.555 and 445975.6.peg.556 and 445975.6.peg.557) or 445975.6.peg.130 or 445975.6.peg.1323 | -
L-methionyl-L-alanine transport via ABC system | ATP [cytosol] + H2O [cytosol] + L-methionyl-L-alanine [extracellular space] -> ADP [cytosol] + H+ [cytosol] + L-methionyl-L-alanine [cytosol] + phosphate [cytosol] | several | - | 445975.6.peg.1157 or (445975.6.peg.1676 and 445975.6.peg.1677) or (445975.6.peg.1786 and 445975.6.peg.1787 and 445975.6.peg.1790) | -
D-methionine transport via ABC system | ATP [cytosol] + H2O [cytosol] + D-Methionine [extracellular space] -> ADP [cytosol] + H+ [cytosol] + D-Methionine [cytosol] + phosphate [cytosol] | several | - | 445975.6.peg.36 and 445975.6.peg.37 | -
L-methionine S-oxide transport via ABC system | ATP [cytosol] + H2O [cytosol] + L-Methionine Sulfoxide [extracellular space] -> ADP [cytosol] + H+ [cytosol] + L-Methionine Sulfoxide [cytosol] + phosphate [cytosol] | several | - | 445975.6.peg.36 and 445975.6.peg.37 | -
L-methionine R-oxide transport via ABC system | ATP [cytosol] + H2O [cytosol] + L-methionine-R-sulfoxide [extracellular space] -> ADP [cytosol] + H+ [cytosol] + L-methionine-R-sulfoxide [cytosol] + phosphate [cytosol] | several | - | 445975.6.peg.36 and 445975.6.peg.37 | -
L-methionine transport via ABC system | ATP [cytosol] + H2O [cytosol] + L-methionine [extracellular space] -> ADP [cytosol] + H+ [cytosol] + L-methionine [cytosol] + phosphate [cytosol] | several | - | 445975.6.35_23.peg or 445975.6.36_24.peg or 445975.6.37_25.peg or 445975.6.825_23.peg | -
manganese transport via ABC system | ATP [cytosol] + H2O [cytosol] + Mn2+ [extracellular space] -> ADP [cytosol] + H+ [cytosol] + Mn2+ [cytosol] + phosphate [cytosol] | several | 3.6.3.35 | - | -
Nicotinic acid transport by proton symport reversible | H+ [cytosol] + Nicotinate [cytosol] <-> H+ [extracellular space] + Nicotinate [extracellular space] | several | - | - | -
Sodium Proton Antiporter (H:Na Is 1:1) | H+ [extracellular space] + Sodium [cytosol] <-> H+ [cytosol] + Sodium [extracellular space] | several | - | 445975.6.peg.14 | -
Transport of Ammonium ion | Ammonium [extracellular space] <-> Ammonium [cytosol] | several | 3.2.1.18 | - | -
O2 Transport (Diffusion) | O2 [extracellular space] <-> O2 [cytosol] | several | - | - | -
Lead (Pb+2) ABC transporter | ATP [cytosol] + H2O [cytosol] + Lead [cytosol] -> ADP [cytosol] + H+ [cytosol] + Lead [extracellular space] + phosphate [cytosol] | several | - | 445975.6.peg.1714 or 445975.6.peg.547 | -
phosphate transport via ABC system | ATP [cytosol] + H2O [cytosol] + phosphate [extracellular space] -> ADP [cytosol] + H+ [cytosol] + 2 phosphate [cytosol] | several | 3.6.3.27 | (445975.6.peg.508 and 445975.6.peg.509 and 445975.6.peg.510 and 445975.6.peg.511) or (445975.6.peg.508 and 445975.6.peg.509 and 445975.6.peg.510 and 445975.6.peg.594) | -
Transport of Orthophosphate | H+ [extracellular space] + phosphate [extracellular space] <-> H+ [cytosol] + phosphate [cytosol] | several | 3.2.1.18 | 445975.6.peg.1344 | -
Pantothenate sodium symporter | Sodium [extracellular space] + (R)-Pantothenate [extracellular space] -> Sodium [cytosol] + (R)-Pantothenate [cytosol] | several | - | - | -
Diphosphate export via proton symport | H+ [cytosol] + Diphosphate [cytosol] -> H+ [extracellular space] + Diphosphate [extracellular space] | several | - | 445975.6.peg.1344 | -
L-proline transport via ABC system | ATP [cytosol] + H2O [cytosol] + L-proline [extracellular space] -> ADP [cytosol] + H+ [cytosol] + phosphate [cytosol] + L-proline [cytosol] | several | - | 445975.6.peg.1442 and 445975.6.peg.1443 | -
Transport of Pyridoxal | Pyridoxal [extracellular space] <-> Pyridoxal [cytosol] | several | - | - | -
riboflavin transport in via proton symport reversible | H+ [extracellular space] + Riboflavin [extracellular space] <-> H+ [cytosol] + Riboflavin [cytosol] | several | - | 445975.6.peg.629 | -
Riboflavin Transport (ATP Dependent) | ATP [cytosol] + H2O [cytosol] + Riboflavin [extracellular space] -> ADP [cytosol] + H+ [cytosol] + phosphate [cytosol] + Riboflavin [cytosol] | several | - | 445975.6.629.peg | -
salicin transport via PEP:Pyr PTS | Phosphoenolpyruvate [cytosol] + Salicin [extracellular space] -> Pyruvate [cytosol] + Salicin 6-phosphate [cytosol] | several | - | 445975.6.peg.1304 or 445975.6.peg.1304 or 445975.6.peg.1304 or 445975.6.peg.1309 or 445975.6.peg.1309 or 445975.6.peg.1309 or 445975.6.peg.1508 or 445975.6.peg.1508 or 445975.6.peg.1508 or (445975.6.peg.292 and 445975.6.peg.859) or 445975.6.peg.62 or 445975.6.peg.62 or 445975.6.peg.62 or (445975.6.peg.717 and 445975.6.peg.720) or 445975.6.peg.931 or 445975.6.peg.931 or 445975.6.peg.931 | -
sulfate transport in via proton symport | H+ [extracellular space] + sulfate [extracellular space] <-> H+ [cytosol] + sulfate [cytosol] | several | - | - | -
thiamine transport via ABC system | ATP [cytosol] + H2O [cytosol] + Thiamin [extracellular space] -> ADP [cytosol] + H+ [cytosol] + phosphate [cytosol] + Thiamin [cytosol] | several | - | 445975.6.740_44.peg or 445975.6.742_43.peg or 445975.6.743_25.peg | -
L-tryptophan reversible transport via proton symport | H+ [extracellular space] + L-tryptophan [extracellular space] <-> H+ [cytosol] + L-tryptophan [cytosol] | several | - | 445975.6.1189_18.peg | -
uracil transport in via proton symport reversible | H+ [extracellular space] + uracil [extracellular space] <-> H+ [cytosol] + uracil [cytosol] | several | - | 445975.6.peg.450 | -
L-valine transport via ABC system | ATP [cytosol] + H2O [cytosol] + L-valine [extracellular space] -> ADP [cytosol] + H+ [cytosol] + phosphate [cytosol] + L-valine [cytosol] | several | - | 445975.6.842_22.peg or 445975.6.843_23.peg or 445975.6.844_26.peg or 445975.6.845_25.peg or 445975.6.846_24.peg | -
zinc transport via ABC system | ATP [cytosol] + H2O [cytosol] + Zinc [extracellular space] -> ADP [cytosol] + H+ [cytosol] + phosphate [cytosol] + Zinc [cytosol] | several | 3.6.3.5 | - | -
Y+Lat2 Utilized Transport | L-arginine [extracellular space] + Ornithine [cytosol] <-> L-arginine [cytosol] + Ornithine [extracellular space] | several | - | 445975.6.1368.peg or 445975.6.1374.peg or 445975.6.1411.peg or 445975.6.1412.peg | -
Major Facilitator(MFS) TCDB:2.A.1.14.6 | Chloride [extracellular space] <-> Chloride [cytosol] | several | - | - | -
Copper transport via ABC system | ATP [cytosol] + Cu2+ [extracellular space] + H2O [cytosol] -> ADP [cytosol] + Cu2+ [cytosol] + H+ [cytosol] + phosphate [cytosol] | several | 3.6.3.4 | 445975.6.peg.1714 or 445975.6.peg.547 | -
Copper export via ATPase | ATP [cytosol] + Cu2+ [cytosol] + H2O [cytosol] -> ADP [cytosol] + Cu2+ [extracellular space] + H+ [cytosol] + phosphate [cytosol] | several | 3.6.3, 3.6.3.4 | 445975.6.peg.1714 or 445975.6.peg.547 | -
magnesium transport via ABC system | ATP [cytosol] + H2O [cytosol] + magnesium [extracellular space] -> ADP [cytosol] + H+ [cytosol] + magnesium [cytosol] + phosphate [cytosol] | several | 3.6.3.2 | - | -
magnesium transport in/out via permease (no H+) | magnesium [cytosol] <-> magnesium [extracellular space] | several | - | 445975.6.peg.898 | -

Genes: 445975.6.1621_59.peg, 445975.6.1622_57.peg, 445975.6.peg.1157, 445975.6.peg.1676, 445975.6.peg.1677, 445975.6.peg.1786, 445975.6.peg.1787, 445975.6.peg.1790, 445975.6.peg.1304, 445975.6.peg.1309, 445975.6.peg.1508, 445975.6.peg.292, 445975.6.peg.859, 445975.6.peg.62, 445975.6.peg.717, 445975.6.peg.720, 445975.6.peg.931, 445975.6.peg.1714, 445975.6.peg.547, 445975.6.peg.1312, 445975.6.peg.1315, 445975.6.peg.1422, 445975.6.peg.1424, 445975.6.peg.143, 445975.6.peg.498, 445975.6.peg.499, 445975.6.peg.503, 445975.6.peg.527, 445975.6.peg.532, 445975.6.peg.662, 445975.6.peg.92, 445975.6.peg.93, 445975.6.peg.95, 445975.6.peg.748, 445975.6.peg.836, 445975.6.1187_26.peg, 445975.6.627_26.peg, 445975.6.peg.1162, 445975.6.peg.1163, 445975.6.peg.148, 445975.6.peg.832, 445975.6.peg.833, 445975.6.peg.195, 445975.6.peg.922, 445975.6.peg.108, 445975.6.peg.1442, 445975.6.peg.1443, 445975.6.peg.1459, 445975.6.peg.1460, 445975.6.peg.1461, 445975.6.peg.1462, 445975.6.peg.1029, 445975.6.842_22.peg, 445975.6.843_23.peg, 445975.6.844_26.peg, 445975.6.845_25.peg, 445975.6.846_24.peg, 445975.6.peg.541, 445975.6.peg.1467, 445975.6.peg.1468, 445975.6.peg.147, 445975.6.peg.1537, 445975.6.peg.1538, 445975.6.peg.1539, 445975.6.peg.1778, 445975.6.peg.1779, 445975.6.peg.555, 445975.6.peg.556, 445975.6.peg.557, 445975.6.peg.130, 445975.6.peg.1323, 445975.6.peg.36, 445975.6.peg.37, 445975.6.35_23.peg, 445975.6.36_24.peg, 445975.6.37_25.peg, 445975.6.825_23.peg, 445975.6.peg.898, 445975.6.peg.14, 445975.6.peg.508, 445975.6.peg.509, 445975.6.peg.510, 445975.6.peg.511, 445975.6.peg.594, 445975.6.peg.1344, 445975.6.peg.629, 445975.6.629.peg, 445975.6.740_44.peg, 445975.6.742_43.peg, 445975.6.743_25.peg, 445975.6.1189_18.peg, 445975.6.peg.450, 445975.6.1368.peg, 445975.6.1374.peg, 445975.6.1411.peg, 445975.6.1412.peg